Guanine degradation in Teratosphaeria nubilosa

Class: Purine metabolism. Proteins placed by automatic annotation (unreviewed entries).

Sub-pathway: xanthine from guanine
Step 1 of 1: guanine deaminase (EC 3.5.4.3). Genes: EJ03DRAFT_266305 (A0A6G1LJT6)
  guanine + H2O + H(+) = xanthine + NH4(+) [RHEA:14665]
